Galactose metabolism in Aneurinibacillus thermoaerophilus L 420 91
Subsystem of EMBL GEMs Aneurinibacillus thermoaerophilus L 420 91, a genome-scale metabolic model of Aneurinibacillus thermoaerophilus L 420 91. It holds 3 reactions.
The model file names no subsystems; reactions are grouped by the subsystem or pathway that their identifiers have in BiGG, VMH, KEGG or MetaCyc, so a group may be only a fragment of its pathway.

1. Raffinose galactohydrolase, EC 3.2.1.22
   H2O + Raffinose -> D-Galactose + Sucrose  (cytosol)

2. Beta-glucuronidase (tryptophanyl)
   H2O + Tryptophanyl-beta-D-glucuronide -> D-Glucuronate + H+ + L-Tryptophan  (cytosol)

3. Glucuronosyltransferase (tryptophanyl)
   L-Tryptophan + UDP-D-glucuronate <-> UDP + Tryptophanyl-beta-D-glucuronide  (cytosol)